Regulon: Zpz_sc00113.1.g00680.1.am.mk targets (part 4 of 8)
Species: Zoysia pacifica
Database: PlantRegMap
Method: promoter motif matches that lie in conserved elements or pass the FunTFBS conservation filter

Targets with a motif in a conserved element, continued:
Zpz_sc01132.1.g00220.1.sm.mkhc, Zpz_sc02479.1.g00080.1.sm.mkhc, Zpz_sc03240.1.g00040.1.sm.mkhc, Zpz_sc01221.1.g00120.1.am.mk, Zpz_sc01674.1.g00020.1.am.mk, Zpz_sc02641.1.g00040.1.sm.mkhc, Zpz_sc00542.1.g00030.1.am.mk, Zpz_sc02572.1.g00060.1.sm.mkhc, Zpz_sc03711.1.g00070.1.sm.mkhc, Zpz_sc00491.1.g00350.1.sm.mk, Zpz_sc03263.1.g00070.1.sm.mkhc, Zpz_sc01603.1.g00020.1.sm.mkhc, Zpz_sc00964.1.g00260.1.sm.mk, Zpz_sc00966.1.g00070.1.sm.mk, Zpz_sc02510.1.g00100.1.sm.mkhc, Zpz_sc00665.1.g00110.1.am.mk, Zpz_sc01115.1.g00240.1.am.mk, Zpz_sc03399.1.g00030.1.sm.mk, Zpz_sc00650.1.g00100.1.sm.mk, Zpz_sc00957.1.g00150.1.sm.mkhc, Zpz_sc02598.1.g00050.1.sm.mk, Zpz_sc02509.1.g00130.1.am.mk, Zpz_sc00155.1.g00200.1.am.mkhc, Zpz_sc00562.1.g00280.1.sm.mkhc, Zpz_sc00405.1.g00150.1.am.mkhc,
Zpz_sc00057.1.g00140.1.am.mk, Zpz_sc00003.1.g01190.1.am.mk, Zpz_sc00257.1.g00150.1.sm.mkhc, Zpz_sc02220.1.g00020.1.sm.mk, Zpz_sc00245.1.g00190.1.sm.mkhc, Zpz_sc00120.1.g00370.1.am.mk, Zpz_sc00016.1.g00040.1.am.mk, Zpz_sc00077.1.g00810.1.am.mk, Zpz_sc00176.1.g00060.1.sm.mk, Zpz_sc02118.1.g00090.1.sm.mkhc, Zpz_sc01533.1.g00070.1.am.mk, Zpz_sc00522.1.g00340.1.sm.mk, Zpz_sc00024.1.g00700.1.am.mk, Zpz_sc01483.1.g00200.1.sm.mkhc, Zpz_sc00107.1.g00200.1.am.mkhc, Zpz_sc00052.1.g00290.1.am.mk, Zpz_sc00897.1.g00280.1.sm.mkhc, Zpz_sc02118.1.g00180.1.am.mk, Zpz_sc00110.1.g00420.1.sm.mkhc, Zpz_sc00736.1.g00050.1.es.mkhc, Zpz_sc04553.1.g00060.1.sm.mkhc, Zpz_sc00189.1.g00260.1.sm.mkhc, Zpz_sc01112.1.g00110.1.sm.mkhc, Zpz_sc00907.1.g00110.1.sm.mkhc, Zpz_sc00057.1.g00420.1.sm.mkhc,
Zpz_sc00865.1.g00100.1.sm.mkhc, Zpz_sc01656.1.g00020.1.sm.mk, Zpz_sc00406.1.g00260.1.sm.mk, Zpz_sc02371.1.g00120.1.sm.mkhc, Zpz_sc00619.1.g00130.1.am.mk, Zpz_sc00557.1.g00210.1.am.mk, Zpz_sc00007.1.g01470.1.am.mk, Zpz_sc01926.1.g00060.1.am.mk, Zpz_sc00351.1.g00260.1.sm.mk, Zpz_sc01771.1.g00110.1.sm.mkhc, Zpz_sc00435.1.g00400.1.sm.mkhc, Zpz_sc00026.1.g00250.1.sm.mk, Zpz_sc01999.1.g00020.1.sm.mk, Zpz_sc02250.1.g00110.1.sm.mk, Zpz_sc01196.1.g00180.1.am.mk, Zpz_sc00727.1.g00120.1.sm.mk, Zpz_sc00626.1.g00150.1.am.mk, Zpz_sc01251.1.g00040.1.am.mkhc, Zpz_sc04000.1.g00040.1.sm.mkhc, Zpz_sc01440.1.g00030.1.sm.mk, Zpz_sc00007.1.g00020.1.am.mk, Zpz_sc00002.1.g01590.1.sm.mkhc, Zpz_sc00374.1.g00320.1.am.mk, Zpz_sc00568.1.g00110.1.sm.mkhc, Zpz_sc00155.1.g00350.1.am.mk,
Zpz_sc02842.1.g00080.1.es.mkhc, Zpz_sc00363.1.g00110.1.am.mk, Zpz_sc00979.1.g00150.1.am.mk, Zpz_sc00268.1.g00430.1.sm.mkhc, Zpz_sc01933.1.g00080.1.sm.mk, Zpz_sc00854.1.g00080.1.am.mkhc, Zpz_sc00286.1.g00180.1.sm.mkhc, Zpz_sc00414.1.g00070.1.am.mk, Zpz_sc03315.1.g00020.1.sm.mkhc, Zpz_sc03871.1.g00030.1.am.mk, Zpz_sc04913.1.g00020.1.am.mk, Zpz_sc01528.1.g00070.1.am.mk, Zpz_sc01808.1.g00070.1.sm.mkhc, Zpz_sc01927.1.g00060.1.sm.mkhc, Zpz_sc01546.1.g00040.1.am.mkhc, Zpz_sc02041.1.g00060.1.am.mk, Zpz_sc00854.1.g00070.1.sm.mkhc, Zpz_sc00483.1.g00450.1.sm.mkhc, Zpz_sc00058.1.g00730.1.am.mk, Zpz_sc01633.1.g00120.1.am.mk, Zpz_sc03423.1.g00010.1.am.mk, Zpz_sc01162.1.g00170.1.am.mk, Zpz_sc04553.1.g00050.1.sm.mk, Zpz_sc03582.1.g00090.1.am.mk, Zpz_sc03336.1.g00020.1.am.mk,
Zpz_sc03587.1.g00010.1.sm.mk, Zpz_sc00002.1.g00280.1.sm.mkhc, Zpz_sc00779.1.g00090.1.am.mkhc, Zpz_sc00547.1.g00190.1.sm.mk, Zpz_sc00371.1.g00280.1.sm.mk, Zpz_sc00322.1.g00570.1.sm.mkhc, Zpz_sc04414.1.g00040.1.sm.mk, Zpz_sc04352.1.g00010.1.sm.mkhc, Zpz_sc00567.1.g00190.1.sm.mk, Zpz_sc00090.1.g00460.1.sm.mkhc, Zpz_sc00057.1.g00200.1.am.mk, Zpz_sc00687.1.g00350.1.sm.mkhc, Zpz_sc00150.1.g00300.1.sm.mkhc, Zpz_sc00046.1.g00900.1.sm.mkhc, Zpz_sc00533.1.g00110.1.am.mk, Zpz_sc02695.1.g00040.1.am.mk, Zpz_sc04118.1.g00040.1.am.mk, Zpz_sc00472.1.g00220.1.am.mk, Zpz_sc00008.1.g00150.1.sm.mk, Zpz_sc00868.1.g00250.1.sm.mkhc, Zpz_sc00024.1.g00430.1.sm.mk, Zpz_sc00259.1.g00120.1.sm.mkhc, Zpz_sc00702.1.g00050.1.am.mkhc, Zpz_sc00016.1.g00050.1.am.mk, Zpz_sc01556.1.g00180.1.am.mk,
Zpz_sc00391.1.g00120.1.sm.mkhc, Zpz_sc00013.1.g00100.1.sm.mkhc, Zpz_sc00290.1.g00110.1.am.mk, Zpz_sc01648.1.g00070.1.sm.mk, Zpz_sc02361.1.g00080.1.sm.mk, Zpz_sc00257.1.g00180.1.sm.mkhc, Zpz_sc02744.1.g00040.1.sm.mk, Zpz_sc00359.1.g00190.1.sm.mkhc, Zpz_sc04145.1.g00070.1.sm.mk, Zpz_sc00632.1.g00300.1.sm.mkhc, Zpz_sc03372.1.g00040.1.sm.mk, Zpz_sc03388.1.g00050.1.sm.mkhc, Zpz_sc00576.1.g00180.1.sm.mkhc, Zpz_sc01385.1.g00080.1.am.mk, Zpz_sc04056.1.g00020.1.sm.mkhc, Zpz_sc01431.1.g00180.1.am.mk, Zpz_sc01819.1.g00100.1.sm.mkhc, Zpz_sc03136.1.g00050.1.sm.mkhc, Zpz_sc01882.1.g00050.1.am.mkhc, Zpz_sc03449.1.g00070.1.sm.mkhc, Zpz_sc00546.1.g00310.1.sm.mk, Zpz_sc02312.1.g00040.1.sm.mkhc, Zpz_sc00110.1.g00660.1.sm.mk, Zpz_sc03882.1.g00060.1.sm.mk, Zpz_sc01957.1.g00050.1.sm.mk,
Zpz_sc00493.1.g00020.1.sm.mkhc, Zpz_sc01056.1.g00010.1.am.mk, Zpz_sc00374.1.g00310.1.sm.mkhc, Zpz_sc02489.1.g00020.1.sm.mkhc, Zpz_sc00838.1.g00260.1.sm.mkhc, Zpz_sc01612.1.g00040.1.sm.mk, Zpz_sc04530.1.g00010.1.sm.mk, Zpz_sc00351.1.g00100.1.sm.mkhc, Zpz_sc00027.1.g00250.1.sm.mk, Zpz_sc01484.1.g00130.1.sm.mk, Zpz_sc00277.1.g00430.1.sm.mkhc, Zpz_sc00570.1.g00020.1.am.mkhc, Zpz_sc00367.1.g00020.1.sm.mkhc, Zpz_sc02487.1.g00110.1.sm.mkhc, Zpz_sc00111.1.g00290.1.sm.mk, Zpz_sc02368.1.g00130.1.am.mk, Zpz_sc00712.1.g00010.1.am.mk, Zpz_sc00017.1.g00800.1.sm.mkhc, Zpz_sc02614.1.g00030.1.am.mkhc, Zpz_sc00851.1.g00150.1.es.mkhc, Zpz_sc04960.1.g00010.1.sm.mk, Zpz_sc04205.1.g00020.1.sm.mkhc, Zpz_sc01944.1.g00050.1.sm.mkhc, Zpz_sc03049.1.g00020.1.sm.mkhc, Zpz_sc00448.1.g00100.1.sm.mk,
Zpz_sc00433.1.g00330.1.sm.mk, Zpz_sc01885.1.g00040.1.sm.mkhc, Zpz_sc00206.1.g00070.1.sm.mkhc, Zpz_sc05055.1.g00020.1.sm.mkhc, Zpz_sc00096.1.g00280.1.sm.mk, Zpz_sc02446.1.g00100.1.sm.mk, Zpz_sc00104.1.g00290.1.sm.mkhc, Zpz_sc00780.1.g00120.1.sm.mkhc, Zpz_sc00165.1.g00170.1.am.mk, Zpz_sc01375.1.g00020.1.sm.mkhc, Zpz_sc03655.1.g00020.1.sm.mkhc, Zpz_sc02171.1.g00090.1.sm.mk, Zpz_sc01990.1.g00020.1.am.mk, Zpz_sc00986.1.g00180.1.sm.mkhc, Zpz_sc00337.1.g00140.1.sm.mk, Zpz_sc01785.1.g00130.1.sm.mkhc, Zpz_sc01862.1.g00030.1.sm.mk, Zpz_sc02563.1.g00070.1.sm.mk, Zpz_sc01405.1.g00150.1.am.mkhc, Zpz_sc00336.1.g00150.1.sm.mkhc, Zpz_sc00918.1.g00070.1.am.mk, Zpz_sc00800.1.g00080.1.am.mk, Zpz_sc02417.1.g00050.1.sm.mk, Zpz_sc00472.1.g00410.1.sm.mk, Zpz_sc02036.1.g00120.1.sm.mk,
Zpz_sc00217.1.g00040.1.sm.mkhc, Zpz_sc00155.1.g00140.1.sm.mk, Zpz_sc01563.1.g00060.1.sm.mk, Zpz_sc03200.1.g00060.1.sm.mkhc, Zpz_sc01789.1.g00060.1.sm.mkhc, Zpz_sc02791.1.g00020.1.sm.mk, Zpz_sc02958.1.g00010.1.sm.mkhc, Zpz_sc00140.1.g00490.1.am.mkhc, Zpz_sc00699.1.g00040.1.am.mk, Zpz_sc04158.1.g00010.1.am.mkhc, Zpz_sc01882.1.g00020.1.sm.mkhc, Zpz_sc01988.1.g00130.1.sm.mkhc, Zpz_sc02515.1.g00070.1.am.mkhc, Zpz_sc00418.1.g00150.1.sm.mkhc, Zpz_sc00691.1.g00180.1.am.mkhc, Zpz_sc00740.1.g00020.1.am.mk, Zpz_sc01912.1.g00090.1.sm.mk, Zpz_sc00429.1.g00340.1.am.mk, Zpz_sc02677.1.g00030.1.am.mkhc, Zpz_sc01418.1.g00010.1.am.mk, Zpz_sc03649.1.g00020.1.sm.mkhc, Zpz_sc01130.1.g00150.1.sm.mk, Zpz_sc00165.1.g00040.1.sm.mkhc, Zpz_sc00897.1.g00050.1.sm.mkhc, Zpz_sc01928.1.g00140.1.sm.mk,
Zpz_sc00210.1.g00350.1.sm.mk, Zpz_sc01725.1.g00030.1.am.mk, Zpz_sc00665.1.g00190.1.sm.mk, Zpz_sc00220.1.g00340.1.am.mk, Zpz_sc00368.1.g00110.1.am.mk, Zpz_sc00521.1.g00210.1.es.mkhc, Zpz_sc00275.1.g00130.1.am.mk, Zpz_sc00650.1.g00080.1.am.mk, Zpz_sc01167.1.g00080.1.sm.mkhc, Zpz_sc00002.1.g01280.1.am.mk, Zpz_sc01176.1.g00080.1.es.mkhc, Zpz_sc03651.1.g00040.1.sm.mk, Zpz_sc00124.1.g00630.1.am.mkhc, Zpz_sc02908.1.g00020.1.sm.mkhc, Zpz_sc04120.1.g00020.1.sm.mkhc, Zpz_sc00437.1.g00230.1.sm.mk, Zpz_sc01028.1.g00160.1.sm.mkhc, Zpz_sc00563.1.g00290.1.am.mk, Zpz_sc02806.1.g00010.1.am.mk, Zpz_sc04041.1.g00050.1.am.mk, Zpz_sc01026.1.g00100.1.sm.mkhc, Zpz_sc02517.1.g00050.1.sm.mk, Zpz_sc00261.1.g00510.1.am.mk, Zpz_sc00527.1.g00170.1.sm.mkhc, Zpz_sc00244.1.g00280.1.sm.mk,
Zpz_sc01266.1.g00090.1.am.mk, Zpz_sc03130.1.g00100.1.sm.mkhc, Zpz_sc00894.1.g00170.1.sm.mk, Zpz_sc00791.1.g00150.1.am.mk, Zpz_sc01162.1.g00080.1.sm.mkhc, Zpz_sc00700.1.g00120.1.am.mk, Zpz_sc01775.1.g00080.1.am.mkhc, Zpz_sc04367.1.g00040.1.sm.mk, Zpz_sc00181.1.g00300.1.sm.mkhc, Zpz_sc02191.1.g00020.1.sm.mkhc, Zpz_sc00188.1.g00580.1.sm.mkhc, Zpz_sc02584.1.g00050.1.sm.mkhc, Zpz_sc01089.1.g00070.1.sm.mkhc, Zpz_sc03796.1.g00010.1.sm.mkhc, Zpz_sc00090.1.g00420.1.am.mk, Zpz_sc01509.1.g00020.1.es.mkhc, Zpz_sc00148.1.g00130.1.sm.mk, Zpz_sc00142.1.g00550.1.sm.mkhc, Zpz_sc00706.1.g00010.1.am.mk, Zpz_sc01292.1.g00130.1.sm.mk, Zpz_sc00120.1.g00080.1.am.mk, Zpz_sc04739.1.g00050.1.am.mk, Zpz_sc00429.1.g00320.1.sm.mkhc, Zpz_sc00029.1.g00380.1.am.mkhc, Zpz_sc03638.1.g00030.1.sm.mkhc,
Zpz_sc00050.1.g00960.1.am.mk, Zpz_sc02765.1.g00060.1.sm.mkhc, Zpz_sc02465.1.g00110.1.sm.mk, Zpz_sc00510.1.g00180.1.am.mk, Zpz_sc00532.1.g00280.1.sm.mkhc, Zpz_sc00947.1.g00220.1.am.mk, Zpz_sc00412.1.g00250.1.am.mkhc, Zpz_sc00887.1.g00160.1.sm.mkhc, Zpz_sc00002.1.g01160.1.sm.mk, Zpz_sc00350.1.g00370.1.sm.mkhc, Zpz_sc03688.1.g00020.1.am.mk, Zpz_sc00999.1.g00110.1.sm.mkhc, Zpz_sc01703.1.g00120.1.sm.mk, Zpz_sc00027.1.g00420.1.am.mk, Zpz_sc00148.1.g00330.1.es.mkhc, Zpz_sc01548.1.g00140.1.am.mk, Zpz_sc01547.1.g00110.1.am.mk, Zpz_sc01987.1.g00090.1.sm.mkhc, Zpz_sc01050.1.g00020.1.sm.mk, Zpz_sc00055.1.g00740.1.sm.mkhc, Zpz_sc00103.1.g00160.1.sm.mkhc, Zpz_sc01245.1.g00230.1.sm.mkhc, Zpz_sc01425.1.g00140.1.sm.mk, Zpz_sc00169.1.g00020.1.am.mkhc, Zpz_sc01990.1.g00110.1.sm.mkhc,
Zpz_sc00316.1.g00030.1.sm.mkhc, Zpz_sc00106.1.g00060.1.sm.mkhc, Zpz_sc02676.1.g00070.1.sm.mk, Zpz_sc00344.1.g00290.1.sm.mkhc, Zpz_sc01611.1.g00010.1.sm.mkhc, Zpz_sc00358.1.g00160.1.sm.mkhc, Zpz_sc00585.1.g00210.1.am.mk, Zpz_sc00668.1.g00110.1.sm.mkhc, Zpz_sc00444.1.g00260.1.sm.mkhc, Zpz_sc03987.1.g00040.1.am.mk, Zpz_sc01198.1.g00110.1.am.mk, Zpz_sc00763.1.g00160.1.sm.mk, Zpz_sc00146.1.g00410.1.sm.mkhc, Zpz_sc00433.1.g00190.1.sm.mkhc, Zpz_sc00888.1.g00190.1.am.mk, Zpz_sc00088.1.g00230.1.sm.mkhc, Zpz_sc00321.1.g00120.1.am.mk, Zpz_sc00332.1.g00160.1.sm.mkhc, Zpz_sc03942.1.g00030.1.am.mkhc, Zpz_sc02201.1.g00070.1.am.mkhc, Zpz_sc00634.1.g00240.1.am.mkhc, Zpz_sc00084.1.g00610.1.es.mkhc, Zpz_sc02608.1.g00060.1.sm.mkhc, Zpz_sc02364.1.g00050.1.am.mk, Zpz_sc00057.1.g00450.1.am.mkhc,
Zpz_sc04684.1.g00010.1.am.mk, Zpz_sc00014.1.g00180.1.sm.mk, Zpz_sc00927.1.g00250.1.sm.mk, Zpz_sc00003.1.g01300.1.sm.mkhc, Zpz_sc01103.1.g00060.1.sm.mkhc, Zpz_sc01336.1.g00020.1.am.mk, Zpz_sc02405.1.g00150.1.sm.mk, Zpz_sc00947.1.g00120.1.am.mkhc, Zpz_sc01162.1.g00130.1.am.mk, Zpz_sc04633.1.g00050.1.sm.mk, Zpz_sc00972.1.g00070.1.sm.mk, Zpz_sc00071.1.g00070.1.sm.mk, Zpz_sc01249.1.g00010.1.am.mk, Zpz_sc00004.1.g00400.1.sm.mkhc, Zpz_sc02621.1.g00080.1.sm.mkhc, Zpz_sc00318.1.g00210.1.sm.mkhc, Zpz_sc00026.1.g01170.1.sm.mkhc, Zpz_sc00783.1.g00080.1.am.mkhc, Zpz_sc02236.1.g00100.1.am.mk, Zpz_sc00497.1.g00230.1.sm.mkhc, Zpz_sc01294.1.g00040.1.sm.mkhc, Zpz_sc00008.1.g01390.1.am.mk, Zpz_sc02091.1.g00020.1.am.mk, Zpz_sc01272.1.g00220.1.sm.mk, Zpz_sc00016.1.g01240.1.am.mk,
Zpz_sc00354.1.g00150.1.sm.mk, Zpz_sc02182.1.g00100.1.sm.mkhc, Zpz_sc00121.1.g00590.1.sm.mkhc, Zpz_sc00001.1.g02300.1.am.mk, Zpz_sc02098.1.g00020.1.sm.mkhc, Zpz_sc01793.1.g00180.1.am.mk, Zpz_sc00194.1.g00120.1.sm.mk, Zpz_sc00113.1.g00660.1.sm.mkhc, Zpz_sc03852.1.g00050.1.am.mk, Zpz_sc02182.1.g00010.1.sm.mkhc, Zpz_sc01056.1.g00180.1.sm.mkhc, Zpz_sc02978.1.g00090.1.am.mk, Zpz_sc03546.1.g00010.1.sm.mkhc, Zpz_sc01733.1.g00190.1.sm.mkhc, Zpz_sc01441.1.g00100.1.sm.mk, Zpz_sc00294.1.g00070.1.am.mk, Zpz_sc03987.1.g00050.1.am.mkhc, Zpz_sc00257.1.g00060.1.sm.mk, Zpz_sc01773.1.g00110.1.sm.mk, Zpz_sc00187.1.g00470.1.am.mkhc, Zpz_sc00142.1.g00190.1.am.mk, Zpz_sc00459.1.g00370.1.am.mkhc, Zpz_sc00036.1.g01110.1.sm.mk, Zpz_sc00011.1.g00270.1.am.mkhc, Zpz_sc00024.1.g00050.1.am.mk,
Zpz_sc00200.1.g00200.1.sm.mk, Zpz_sc03253.1.g00040.1.sm.mk, Zpz_sc00064.1.g00440.1.am.mkhc, Zpz_sc00168.1.g00040.1.am.mk, Zpz_sc00037.1.g00270.1.sm.mk, Zpz_sc00338.1.g00170.1.sm.mkhc, Zpz_sc00395.1.g00120.1.sm.mkhc, Zpz_sc02722.1.g00120.1.sm.mk, Zpz_sc03211.1.g00030.1.am.mk, Zpz_sc02409.1.g00140.1.am.mk, Zpz_sc00483.1.g00170.1.am.mkhc, Zpz_sc00046.1.g01020.1.sm.mk, Zpz_sc02035.1.g00040.1.am.mk, Zpz_sc00232.1.g00540.1.sm.mkhc, Zpz_sc00382.1.g00240.1.sm.mkhc, Zpz_sc00011.1.g00120.1.am.mk, Zpz_sc00391.1.g00160.1.sm.mk, Zpz_sc01050.1.g00030.1.am.mkhc, Zpz_sc00751.1.g00160.1.am.mk, Zpz_sc00680.1.g00120.1.am.mk, Zpz_sc01002.1.g00120.1.sm.mkhc, Zpz_sc01410.1.g00110.1.sm.mkhc, Zpz_sc01607.1.g00080.1.sm.mkhc, Zpz_sc00406.1.g00440.1.sm.mkhc, Zpz_sc00105.1.g00330.1.am.mk,
Zpz_sc00744.1.g00140.1.sm.mk, Zpz_sc01438.1.g00100.1.am.mk, Zpz_sc03868.1.g00030.1.am.mkhc, Zpz_sc01125.1.g00090.1.am.mk, Zpz_sc00371.1.g00140.1.sm.mkhc, Zpz_sc01192.1.g00030.1.sm.mkhc, Zpz_sc01245.1.g00100.1.am.mk, Zpz_sc02706.1.g00030.1.am.mk, Zpz_sc00868.1.g00140.1.sm.mkhc, Zpz_sc00003.1.g01180.1.am.mk, Zpz_sc00200.1.g00030.1.sm.mkhc, Zpz_sc01163.1.g00210.1.am.mk, Zpz_sc04300.1.g00030.1.am.mk, Zpz_sc00793.1.g00200.1.sm.mk, Zpz_sc01309.1.g00030.1.sm.mk, Zpz_sc01882.1.g00040.1.am.mkhc, Zpz_sc00013.1.g01450.1.sm.mkhc, Zpz_sc03016.1.g00040.1.am.mk, Zpz_sc01901.1.g00150.1.am.mk, Zpz_sc02386.1.g00020.1.sm.mkhc, Zpz_sc02366.1.g00070.1.sm.mk, Zpz_sc02168.1.g00090.1.sm.mkhc, Zpz_sc01092.1.g00170.1.am.mk, Zpz_sc00318.1.g00160.1.sm.mkhc, Zpz_sc03498.1.g00020.1.am.mk,
Zpz_sc00013.1.g00050.1.sm.mkhc, Zpz_sc04959.1.g00010.1.am.mk, Zpz_sc02349.1.g00140.1.sm.mk, Zpz_sc01708.1.g00060.1.sm.mk, Zpz_sc02329.1.g00030.1.am.mk, Zpz_sc02070.1.g00040.1.am.mk, Zpz_sc00282.1.g00290.1.sm.mk, Zpz_sc00496.1.g00220.1.sm.mkhc, Zpz_sc02373.1.g00050.1.sm.mkhc, Zpz_sc01258.1.g00140.1.am.mk, Zpz_sc01012.1.g00160.1.am.mk, Zpz_sc00096.1.g00500.1.sm.mkhc, Zpz_sc01708.1.g00110.1.am.mk, Zpz_sc02090.1.g00030.1.sm.mkhc, Zpz_sc00630.1.g00080.1.sm.mkhc, Zpz_sc00769.1.g00030.1.am.mkhc, Zpz_sc02576.1.g00050.1.sm.mk, Zpz_sc01442.1.g00050.1.sm.mkhc, Zpz_sc00379.1.g00260.1.am.mk, Zpz_sc01591.1.g00040.1.sm.mkhc, Zpz_sc00046.1.g00990.1.sm.mk, Zpz_sc01453.1.g00030.1.sm.mkhc, Zpz_sc02013.1.g00160.1.am.mkhc, Zpz_sc01182.1.g00170.1.am.mk, Zpz_sc01112.1.g00220.1.sm.mk,
Zpz_sc02204.1.g00110.1.sm.mkhc, Zpz_sc02706.1.g00040.1.sm.mkhc, Zpz_sc00095.1.g00210.1.sm.mkhc, Zpz_sc01148.1.g00110.1.am.mkhc, Zpz_sc01559.1.g00010.1.am.mk, Zpz_sc03484.1.g00050.1.sm.mk, Zpz_sc03383.1.g00040.1.am.mkhc, Zpz_sc04202.1.g00010.1.am.mk, Zpz_sc04412.1.g00010.1.sm.mkhc, Zpz_sc03126.1.g00030.1.sm.mkhc, Zpz_sc00020.1.g00740.1.sm.mk, Zpz_sc01188.1.g00140.1.sm.mkhc, Zpz_sc00793.1.g00140.1.sm.mk, Zpz_sc00476.1.g00230.1.sm.mkhc, Zpz_sc01408.1.g00130.1.am.mk, Zpz_sc00050.1.g00660.1.sm.mk, Zpz_sc00615.1.g00110.1.sm.mk, Zpz_sc00405.1.g00230.1.am.mk, Zpz_sc02189.1.g00040.1.sm.mkhc, Zpz_sc00138.1.g00230.1.sm.mkhc, Zpz_sc00322.1.g00260.1.sm.mkhc, Zpz_sc02547.1.g00040.1.sm.mk, Zpz_sc00050.1.g00850.1.sm.mk, Zpz_sc02758.1.g00040.1.sm.mkhc, Zpz_sc02704.1.g00020.1.am.mkhc,
Zpz_sc00060.1.g00930.1.am.mkhc, Zpz_sc02009.1.g00140.1.sm.mk, Zpz_sc00027.1.g00530.1.sm.mkhc, Zpz_sc00213.1.g00020.1.am.mk, Zpz_sc01476.1.g00070.1.sm.mkhc, Zpz_sc00368.1.g00450.1.am.mk, Zpz_sc00939.1.g00220.1.sm.mk, Zpz_sc01309.1.g00100.1.am.mk, Zpz_sc01430.1.g00090.1.am.mk, Zpz_sc02711.1.g00040.1.sm.mkhc, Zpz_sc00192.1.g00280.1.sm.mk, Zpz_sc02009.1.g00050.1.sm.mk, Zpz_sc03564.1.g00020.1.am.mk, Zpz_sc00849.1.g00020.1.sm.mkhc, Zpz_sc00829.1.g00120.1.sm.mkhc, Zpz_sc00237.1.g00080.1.am.mk, Zpz_sc00181.1.g00150.1.sm.mkhc, Zpz_sc04221.1.g00020.1.sm.mkhc, Zpz_sc02678.1.g00010.1.sm.mkhc, Zpz_sc00163.1.g00140.1.am.mkhc, Zpz_sc00702.1.g00060.1.am.mk, Zpz_sc05076.1.g00030.1.am.mk, Zpz_sc01060.1.g00060.1.sm.mkhc, Zpz_sc01689.1.g00130.1.am.mk, Zpz_sc00557.1.g00220.1.am.mk,
Zpz_sc03665.1.g00040.1.sm.mkhc, Zpz_sc01104.1.g00140.1.sm.mk, Zpz_sc00121.1.g00260.1.sm.mk, Zpz_sc00097.1.g00050.1.sm.mkhc, Zpz_sc05130.1.g00020.1.am.mk, Zpz_sc01432.1.g00010.1.sm.mk, Zpz_sc00097.1.g00070.1.am.mk, Zpz_sc01068.1.g00060.1.sm.mkhc, Zpz_sc00514.1.g00100.1.sm.mk, Zpz_sc00103.1.g00630.1.sm.mkhc, Zpz_sc01057.1.g00110.1.am.mk, Zpz_sc00746.1.g00210.1.sm.mkhc, Zpz_sc02563.1.g00010.1.sm.mk, Zpz_sc04553.1.g00020.1.am.mk, Zpz_sc01072.1.g00120.1.sm.mkhc, Zpz_sc02257.1.g00090.1.sm.mk, Zpz_sc02535.1.g00040.1.am.mk, Zpz_sc02649.1.g00060.1.am.mkhc, Zpz_sc00269.1.g00310.1.am.mk, Zpz_sc03542.1.g00010.1.sm.mkhc, Zpz_sc00016.1.g00950.1.sm.mkhc, Zpz_sc00045.1.g00600.1.am.mkhc, Zpz_sc00001.1.g00990.1.sm.mkhc, Zpz_sc00526.1.g00240.1.am.mk, Zpz_sc00746.1.g00220.1.am.mk,
Zpz_sc00403.1.g00010.1.sm.mkhc, Zpz_sc01488.1.g00020.1.sm.mk, Zpz_sc01032.1.g00090.1.sm.mkhc, Zpz_sc01483.1.g00160.1.sm.mkhc, Zpz_sc01527.1.g00010.1.sm.mkhc, Zpz_sc00003.1.g00410.1.am.mk, Zpz_sc00923.1.g00130.1.sm.mk, Zpz_sc01152.1.g00010.1.sm.mkhc, Zpz_sc00778.1.g00100.1.am.mk, Zpz_sc00603.1.g00060.1.sm.mk, Zpz_sc02560.1.g00040.1.sm.mkhc, Zpz_sc00052.1.g00300.1.am.mkhc, Zpz_sc00107.1.g00220.1.am.mkhc, Zpz_sc00107.1.g00470.1.sm.mkhc, Zpz_sc00042.1.g00140.1.am.mk, Zpz_sc00239.1.g00420.1.am.mk, Zpz_sc02068.1.g00070.1.sm.mkhc, Zpz_sc02353.1.g00060.1.sm.mkhc, Zpz_sc02161.1.g00020.1.am.mk, Zpz_sc00488.1.g00050.1.sm.mk, Zpz_sc01432.1.g00030.1.am.mk, Zpz_sc01951.1.g00040.1.sm.mkhc, Zpz_sc05178.1.g00010.1.sm.mk, Zpz_sc00269.1.g00360.1.am.mk, Zpz_sc00703.1.g00100.1.am.mk,
Zpz_sc00153.1.g00170.1.sm.mk, Zpz_sc03023.1.g00030.1.am.mk, Zpz_sc03974.1.g00010.1.sm.mk, Zpz_sc01026.1.g00090.1.sm.mkhc, Zpz_sc00638.1.g00050.1.sm.mk, Zpz_sc01045.1.g00310.1.sm.mkhc, Zpz_sc02051.1.g00020.1.am.mkhc, Zpz_sc00516.1.g00050.1.am.mkhc, Zpz_sc00590.1.g00110.1.sm.mkhc, Zpz_sc00115.1.g00310.1.sm.mkhc, Zpz_sc03013.1.g00010.1.sm.mk, Zpz_sc00782.1.g00060.1.sm.mkhc, Zpz_sc01486.1.g00010.1.sm.mkhc, Zpz_sc01697.1.g00070.1.am.mkhc, Zpz_sc00598.1.g00110.1.sm.mk, Zpz_sc00080.1.g00210.1.sm.mkhc, Zpz_sc00058.1.g00570.1.sm.mkhc, Zpz_sc00847.1.g00080.1.sm.mkhc, Zpz_sc00843.1.g00030.1.sm.mkhc, Zpz_sc00029.1.g00270.1.sm.mkhc, Zpz_sc00088.1.g00390.1.am.mkhc, Zpz_sc00064.1.g00060.1.sm.mkhc, Zpz_sc01118.1.g00180.1.sm.mk, Zpz_sc00130.1.g00250.1.sm.mkhc, Zpz_sc01699.1.g00020.1.sm.mkhc,
Zpz_sc00302.1.g00130.1.sm.mk, Zpz_sc02799.1.g00010.1.sm.mkhc, Zpz_sc00103.1.g00620.1.sm.mkhc, Zpz_sc03882.1.g00030.1.sm.mkhc, Zpz_sc00302.1.g00210.1.am.mk, Zpz_sc01310.1.g00030.1.sm.mkhc, Zpz_sc00703.1.g00180.1.sm.mkhc, Zpz_sc00854.1.g00350.1.sm.mkhc, Zpz_sc00091.1.g00390.1.sm.mk, Zpz_sc01178.1.g00160.1.sm.mk, Zpz_sc00072.1.g00220.1.sm.mkhc, Zpz_sc01714.1.g00120.1.am.mk, Zpz_sc00243.1.g00100.1.am.mk, Zpz_sc03305.1.g00050.1.sm.mk, Zpz_sc00534.1.g00210.1.sm.mk, Zpz_sc01096.1.g00100.1.sm.mk, Zpz_sc01164.1.g00050.1.am.mk, Zpz_sc00104.1.g00580.1.am.mk, Zpz_sc01291.1.g00180.1.am.mk, Zpz_sc03052.1.g00030.1.sm.mkhc, Zpz_sc01021.1.g00050.1.sm.mkhc, Zpz_sc01076.1.g00110.1.sm.mkhc, Zpz_sc00062.1.g00680.1.sm.mkhc, Zpz_sc00312.1.g00200.1.am.mk, Zpz_sc00472.1.g00140.1.am.mk,
Zpz_sc01750.1.g00090.1.am.mk, Zpz_sc03291.1.g00020.1.am.mk, Zpz_sc00084.1.g00690.1.sm.mkhc, Zpz_sc01478.1.g00220.1.am.mk, Zpz_sc00278.1.g00160.1.am.mk, Zpz_sc00055.1.g00100.1.sm.mk, Zpz_sc00169.1.g00110.1.sm.mkhc, Zpz_sc02612.1.g00070.1.am.mk, Zpz_sc01224.1.g00160.1.am.mk, Zpz_sc01311.1.g00090.1.am.mk, Zpz_sc03554.1.g00040.1.sm.mk, Zpz_sc00097.1.g00830.1.sm.mk, Zpz_sc00274.1.g00290.1.sm.mk, Zpz_sc00001.1.g00760.1.sm.mkhc, Zpz_sc01159.1.g00170.1.sm.mkhc, Zpz_sc01292.1.g00200.1.sm.mk, Zpz_sc00461.1.g00160.1.sm.mkhc, Zpz_sc01711.1.g00050.1.sm.mk, Zpz_sc00047.1.g00150.1.sm.mkhc, Zpz_sc03070.1.g00030.1.am.mk, Zpz_sc00328.1.g00150.1.am.mk, Zpz_sc00120.1.g00390.1.sm.mkhc, Zpz_sc03312.1.g00030.1.sm.mkhc, Zpz_sc03824.1.g00050.1.am.mk, Zpz_sc01525.1.g00100.1.sm.mkhc,
Zpz_sc00096.1.g00110.1.sm.mkhc, Zpz_sc01559.1.g00240.1.am.mk, Zpz_sc00526.1.g00140.1.am.mk, Zpz_sc00313.1.g00160.1.sm.mkhc, Zpz_sc00431.1.g00020.1.am.mk, Zpz_sc01771.1.g00040.1.sm.mk, Zpz_sc02378.1.g00040.1.am.mk, Zpz_sc02837.1.g00070.1.sm.mkhc, Zpz_sc03033.1.g00030.1.sm.mkhc, Zpz_sc02388.1.g00090.1.sm.mk, Zpz_sc00351.1.g00090.1.sm.mkhc, Zpz_sc00224.1.g00200.1.sm.mkhc, Zpz_sc01111.1.g00030.1.am.mk, Zpz_sc00539.1.g00280.1.am.mk, Zpz_sc01022.1.g00070.1.am.mk, Zpz_sc00132.1.g00340.1.sm.mkhc, Zpz_sc01276.1.g00110.1.am.mk, Zpz_sc00026.1.g00030.1.am.mk, Zpz_sc01003.1.g00090.1.sm.mk, Zpz_sc00246.1.g00530.1.am.mk, Zpz_sc00948.1.g00060.1.am.mkhc, Zpz_sc02569.1.g00010.1.am.mk, Zpz_sc02757.1.g00060.1.am.mk, Zpz_sc00915.1.g00260.1.sm.mkhc, Zpz_sc00361.1.g00240.1.sm.mkhc,
Zpz_sc00298.1.g00360.1.sm.mk, Zpz_sc00537.1.g00180.1.sm.mkhc, Zpz_sc03576.1.g00020.1.sm.mkhc, Zpz_sc00166.1.g00210.1.am.mk, Zpz_sc02786.1.g00050.1.am.mk, Zpz_sc00966.1.g00150.1.sm.mkhc, Zpz_sc00252.1.g00080.1.sm.mkhc, Zpz_sc01260.1.g00080.1.sm.mk, Zpz_sc01369.1.g00040.1.am.mkhc, Zpz_sc02763.1.g00090.1.sm.mk, Zpz_sc00167.1.g00250.1.am.mk, Zpz_sc00420.1.g00010.1.sm.mkhc, Zpz_sc00421.1.g00400.1.sm.mkhc, Zpz_sc00196.1.g00110.1.am.mk, Zpz_sc00889.1.g00090.1.sm.mkhc, Zpz_sc00002.1.g01720.1.sm.mkhc, Zpz_sc01072.1.g00110.1.sm.mk, Zpz_sc01189.1.g00080.1.sm.mkhc, Zpz_sc00378.1.g00060.1.sm.mkhc, Zpz_sc01408.1.g00090.1.am.mk, Zpz_sc01143.1.g00060.1.am.mk, Zpz_sc02349.1.g00080.1.sm.mkhc, Zpz_sc00282.1.g00020.1.sm.mk, Zpz_sc00022.1.g00530.1.am.mk, Zpz_sc03534.1.g00060.1.sm.mk,
Zpz_sc00309.1.g00250.1.am.mk, Zpz_sc00045.1.g00180.1.sm.mk, Zpz_sc00260.1.g00060.1.am.mk, Zpz_sc00053.1.g00140.1.am.mk, Zpz_sc00237.1.g00590.1.sm.mkhc, Zpz_sc00880.1.g00100.1.sm.mkhc, Zpz_sc01417.1.g00220.1.sm.mk, Zpz_sc02609.1.g00060.1.sm.mkhc, Zpz_sc04408.1.g00030.1.sm.mkhc, Zpz_sc02947.1.g00020.1.am.mk, Zpz_sc04541.1.g00010.1.am.mk, Zpz_sc00125.1.g00370.1.sm.mk, Zpz_sc02250.1.g00030.1.sm.mkhc, Zpz_sc00119.1.g00300.1.sm.mkhc, Zpz_sc01784.1.g00100.1.sm.mkhc, Zpz_sc00435.1.g00250.1.sm.mk, Zpz_sc04024.1.g00030.1.sm.mkhc, Zpz_sc00121.1.g00680.1.sm.mkhc, Zpz_sc03507.1.g00030.1.sm.mk, Zpz_sc02179.1.g00020.1.sm.mkhc, Zpz_sc00671.1.g00070.1.sm.mk, Zpz_sc04309.1.g00010.1.am.mk, Zpz_sc00092.1.g00030.1.am.mk, Zpz_sc00125.1.g00350.1.sm.mkhc, Zpz_sc00209.1.g00250.1.sm.mkhc,
Zpz_sc01449.1.g00100.1.am.mk, Zpz_sc00209.1.g00190.1.am.mk, Zpz_sc00697.1.g00410.1.sm.mkhc, Zpz_sc01986.1.g00070.1.am.mk, Zpz_sc00532.1.g00290.1.es.mkhc, Zpz_sc01770.1.g00100.1.sm.mk, Zpz_sc00083.1.g00260.1.sm.mk, Zpz_sc00020.1.g00640.1.sm.mkhc, Zpz_sc01607.1.g00140.1.sm.mkhc, Zpz_sc02780.1.g00010.1.sm.mk, Zpz_sc01382.1.g00010.1.am.mk, Zpz_sc01711.1.g00060.1.sm.mkhc, Zpz_sc00232.1.g00360.1.sm.mkhc, Zpz_sc03540.1.g00040.1.am.mk, Zpz_sc00340.1.g00140.1.sm.mk, Zpz_sc01146.1.g00090.1.sm.mkhc, Zpz_sc00090.1.g00410.1.am.mkhc, Zpz_sc01350.1.g00030.1.am.mk, Zpz_sc00124.1.g00650.1.sm.mkhc, Zpz_sc00831.1.g00200.1.am.mk, Zpz_sc02895.1.g00070.1.sm.mk, Zpz_sc00906.1.g00050.1.sm.mkhc, Zpz_sc00121.1.g00340.1.sm.mk, Zpz_sc00055.1.g00260.1.sm.mkhc, Zpz_sc01260.1.g00100.1.am.mkhc,
Zpz_sc00235.1.g00160.1.am.mk, Zpz_sc01032.1.g00230.1.am.mk, Zpz_sc01165.1.g00030.1.sm.mk, Zpz_sc00302.1.g00150.1.am.mk, Zpz_sc00182.1.g00030.1.sm.mkhc, Zpz_sc03890.1.g00030.1.am.mk, Zpz_sc00144.1.g00160.1.sm.mkhc, Zpz_sc00240.1.g00400.1.sm.mk, Zpz_sc02334.1.g00020.1.sm.mkhc, Zpz_sc00278.1.g00060.1.am.mkhc, Zpz_sc00347.1.g00050.1.am.mkhc, Zpz_sc01729.1.g00120.1.sm.mk, Zpz_sc00282.1.g00300.1.sm.mkhc, Zpz_sc02469.1.g00020.1.am.mkhc, Zpz_sc04621.1.g00020.1.sm.mkhc, Zpz_sc00301.1.g00280.1.am.mkhc, Zpz_sc01072.1.g00200.1.am.mk, Zpz_sc04830.1.g00010.1.sm.mkhc, Zpz_sc00696.1.g00010.1.am.mk, Zpz_sc00142.1.g00060.1.sm.mkhc, Zpz_sc00042.1.g00100.1.am.mk, Zpz_sc00448.1.g00220.1.sm.mk, Zpz_sc03089.1.g00060.1.sm.mkhc, Zpz_sc03314.1.g00060.1.sm.mk, Zpz_sc01551.1.g00120.1.am.mk,
Zpz_sc00046.1.g00720.1.sm.mkhc, Zpz_sc00382.1.g00050.1.sm.mkhc, Zpz_sc03188.1.g00050.1.am.mk, Zpz_sc00206.1.g00470.1.sm.mkhc, Zpz_sc02378.1.g00050.1.am.mk, Zpz_sc02300.1.g00080.1.sm.mkhc, Zpz_sc00418.1.g00120.1.sm.mk, Zpz_sc00313.1.g00190.1.am.mk, Zpz_sc00060.1.g00550.1.am.mk, Zpz_sc01166.1.g00140.1.am.mk, Zpz_sc00341.1.g00380.1.am.mkhc, Zpz_sc01011.1.g00060.1.am.mk, Zpz_sc00792.1.g00200.1.am.mk, Zpz_sc01717.1.g00030.1.sm.mkhc, Zpz_sc01720.1.g00050.1.sm.mk, Zpz_sc00024.1.g00240.1.sm.mk, Zpz_sc00011.1.g00360.1.am.mk, Zpz_sc01871.1.g00110.1.sm.mkhc, Zpz_sc00480.1.g00250.1.sm.mk, Zpz_sc00249.1.g00130.1.am.mkhc, Zpz_sc03732.1.g00040.1.am.mk, Zpz_sc03491.1.g00050.1.am.mkhc, Zpz_sc01194.1.g00010.1.sm.mkhc, Zpz_sc04886.1.g00010.1.sm.mk, Zpz_sc00104.1.g00180.1.sm.mkhc,
Zpz_sc00032.1.g00560.1.sm.mkhc, Zpz_sc02054.1.g00100.1.sm.mk, Zpz_sc00713.1.g00220.1.am.mk, Zpz_sc01662.1.g00120.1.sm.mkhc, Zpz_sc00243.1.g00170.1.am.mkhc, Zpz_sc04346.1.g00020.1.am.mk, Zpz_sc01048.1.g00200.1.sm.mk, Zpz_sc03748.1.g00020.1.sm.mk, Zpz_sc00980.1.g00170.1.sm.mkhc, Zpz_sc00142.1.g00050.1.am.mkhc, Zpz_sc00647.1.g00150.1.am.mk, Zpz_sc01789.1.g00090.1.sm.mkhc, Zpz_sc00167.1.g00210.1.am.mk, Zpz_sc00957.1.g00280.1.sm.mk, Zpz_sc02447.1.g00100.1.sm.mk, Zpz_sc00015.1.g00990.1.sm.mk, Zpz_sc00307.1.g00290.1.am.mk, Zpz_sc01042.1.g00080.1.sm.mk, Zpz_sc00001.1.g01930.1.am.mk, Zpz_sc00809.1.g00050.1.sm.mkhc, Zpz_sc00171.1.g00180.1.am.mk, Zpz_sc01192.1.g00240.1.sm.mk, Zpz_sc02705.1.g00080.1.sm.mkhc, Zpz_sc00003.1.g01680.1.sm.mkhc, Zpz_sc00050.1.g00410.1.sm.mkhc,
Zpz_sc01336.1.g00130.1.sm.mkhc, Zpz_sc01435.1.g00150.1.am.mk, Zpz_sc02010.1.g00100.1.sm.mkhc, Zpz_sc00030.1.g00640.1.am.mkhc, Zpz_sc01733.1.g00120.1.sm.mkhc, Zpz_sc03089.1.g00030.1.am.mk, Zpz_sc02346.1.g00120.1.sm.mkhc, Zpz_sc00940.1.g00080.1.sm.mkhc, Zpz_sc00001.1.g01160.1.sm.mkhc, Zpz_sc00134.1.g00650.1.sm.mkhc, Zpz_sc04319.1.g00020.1.sm.mkhc, Zpz_sc00661.1.g00220.1.sm.mk, Zpz_sc00001.1.g00220.1.sm.mk, Zpz_sc00050.1.g00760.1.am.mk, Zpz_sc00084.1.g00070.1.sm.mk, Zpz_sc00615.1.g00070.1.sm.mk, Zpz_sc03391.1.g00040.1.sm.mk, Zpz_sc00169.1.g00040.1.am.mk, Zpz_sc02964.1.g00110.1.sm.mk, Zpz_sc03865.1.g00060.1.am.mk, Zpz_sc00130.1.g00630.1.am.mk, Zpz_sc00050.1.g00030.1.sm.mkhc, Zpz_sc00171.1.g00290.1.sm.mkhc, Zpz_sc01534.1.g00080.1.sm.mkhc, Zpz_sc04686.1.g00010.1.am.mk,
Zpz_sc00174.1.g00330.1.sm.mkhc, Zpz_sc03089.1.g00050.1.sm.mkhc, Zpz_sc01543.1.g00050.1.sm.mk, Zpz_sc01416.1.g00120.1.sm.mkhc, Zpz_sc00987.1.g00100.1.sm.mk, Zpz_sc02102.1.g00100.1.sm.mkhc, Zpz_sc00814.1.g00070.1.sm.mkhc, Zpz_sc00420.1.g00230.1.sm.mk, Zpz_sc00015.1.g00280.1.am.mkhc, Zpz_sc00033.1.g00740.1.am.mk, Zpz_sc00084.1.g00230.1.sm.mkhc, Zpz_sc02092.1.g00160.1.am.mk, Zpz_sc02506.1.g00050.1.sm.mkhc, Zpz_sc01373.1.g00030.1.sm.mk, Zpz_sc00189.1.g00120.1.am.mk, Zpz_sc02073.1.g00050.1.am.mk, Zpz_sc00298.1.g00220.1.sm.mkhc, Zpz_sc00269.1.g00130.1.sm.mk, Zpz_sc02514.1.g00110.1.sm.mk, Zpz_sc01115.1.g00100.1.sm.mk, Zpz_sc00143.1.g00190.1.sm.mk, Zpz_sc00031.1.g01170.1.am.mk, Zpz_sc00302.1.g00180.1.sm.mkhc, Zpz_sc00016.1.g00940.1.sm.mkhc, Zpz_sc00857.1.g00290.1.am.mk,
Zpz_sc00130.1.g00180.1.sm.mkhc, Zpz_sc02606.1.g00070.1.sm.mkhc, Zpz_sc00046.1.g00020.1.sm.mkhc, Zpz_sc01733.1.g00060.1.sm.mkhc, Zpz_sc03497.1.g00020.1.am.mk, Zpz_sc00007.1.g01730.1.sm.mkhc, Zpz_sc03102.1.g00030.1.am.mkhc, Zpz_sc00148.1.g00280.1.sm.mkhc, Zpz_sc00412.1.g00330.1.am.mkhc, Zpz_sc02620.1.g00020.1.sm.mkhc, Zpz_sc02277.1.g00030.1.sm.mk, Zpz_sc00088.1.g00440.1.sm.mkhc, Zpz_sc03187.1.g00070.1.am.mkhc, Zpz_sc00645.1.g00150.1.am.mk, Zpz_sc02393.1.g00050.1.sm.mkhc, Zpz_sc00623.1.g00110.1.am.mk, Zpz_sc03089.1.g00010.1.sm.mkhc, Zpz_sc04601.1.g00010.1.sm.mkhc, Zpz_sc00635.1.g00280.1.sm.mk, Zpz_sc01828.1.g00060.1.sm.mkhc, Zpz_sc00274.1.g00090.1.am.mk, Zpz_sc02452.1.g00100.1.am.mk, Zpz_sc03946.1.g00090.1.am.mk, Zpz_sc04086.1.g00010.1.am.mk, Zpz_sc01019.1.g00060.1.sm.mkhc,
Zpz_sc01124.1.g00020.1.sm.mkhc, Zpz_sc01411.1.g00060.1.sm.mkhc, Zpz_sc00036.1.g01080.1.am.mkhc, Zpz_sc00900.1.g00080.1.am.mkhc, Zpz_sc00124.1.g00030.1.sm.mkhc, Zpz_sc00598.1.g00250.1.sm.mkhc, Zpz_sc00124.1.g00450.1.sm.mkhc, Zpz_sc00196.1.g00180.1.am.mk, Zpz_sc01045.1.g00360.1.am.mk, Zpz_sc01528.1.g00090.1.am.mk, Zpz_sc00003.1.g01120.1.sm.mkhc, Zpz_sc00315.1.g00310.1.am.mk, Zpz_sc01369.1.g00140.1.sm.mkhc, Zpz_sc02302.1.g00030.1.sm.mkhc, Zpz_sc00241.1.g00150.1.am.mk, Zpz_sc00046.1.g00690.1.sm.mkhc, Zpz_sc00084.1.g00450.1.sm.mkhc, Zpz_sc00194.1.g00130.1.sm.mkhc, Zpz_sc00232.1.g00080.1.sm.mkhc, Zpz_sc01027.1.g00130.1.sm.mkhc, Zpz_sc03466.1.g00010.1.sm.mk, Zpz_sc00007.1.g00170.1.sm.mkhc, Zpz_sc02733.1.g00040.1.sm.mk, Zpz_sc00721.1.g00270.1.sm.mkhc, Zpz_sc00838.1.g00270.1.sm.mkhc,
Zpz_sc01168.1.g00010.1.sm.mk, Zpz_sc04737.1.g00040.1.sm.mk, Zpz_sc00095.1.g00490.1.sm.mkhc, Zpz_sc00724.1.g00040.1.am.mk, Zpz_sc01243.1.g00010.1.am.mk, Zpz_sc00438.1.g00090.1.sm.mkhc, Zpz_sc01643.1.g00050.1.sm.mkhc, Zpz_sc00110.1.g00370.1.am.mkhc, Zpz_sc00947.1.g00180.1.sm.mkhc, Zpz_sc00782.1.g00190.1.am.mk, Zpz_sc00059.1.g00160.1.es.mkhc, Zpz_sc00045.1.g00690.1.am.mk, Zpz_sc02816.1.g00060.1.am.mk, Zpz_sc02916.1.g00010.1.sm.mk, Zpz_sc03745.1.g00040.1.am.mk, Zpz_sc02102.1.g00070.1.sm.mkhc, Zpz_sc00341.1.g00170.1.sm.mkhc, Zpz_sc01130.1.g00130.1.sm.mkhc, Zpz_sc00088.1.g00830.1.sm.mk, Zpz_sc00029.1.g00530.1.sm.mk, Zpz_sc02373.1.g00100.1.sm.mkhc, Zpz_sc00629.1.g00290.1.am.mk, Zpz_sc00339.1.g00050.1.sm.mk, Zpz_sc00276.1.g00050.1.am.mk, Zpz_sc02243.1.g00140.1.sm.mkhc
